Vesicle trafficking > post-Golgi trafficking > target membrane fusion
Marchantia polymorpha, MapMan bin assignment (PLAZA 5.0)

Identifier: 22.3.5
Parent bin: Vesicle trafficking > post-Golgi trafficking
Child terms with annotated genes: Vesicle trafficking > post-Golgi trafficking > target membrane fusion > membrane fusion complexes (33); Vesicle trafficking > post-Golgi trafficking > target membrane fusion > regulation (5)

Vesicle trafficking > post-Golgi trafficking > target membrane fusion > membrane fusion complexes (33):
- Mapoly0001s0062
- Mapoly0001s0234
- Mapoly0001s0245
- Mapoly0002s0103
- Mapoly0004s0228
- Mapoly0006s0109
- Mapoly0008s0223
- Mapoly0008s0224
- Mapoly0008s0225
- Mapoly0008s0227
- Mapoly0008s0229
- Mapoly0009s0005
- Mapoly0014s0021
- Mapoly0016s0161
- Mapoly0019s0067
- Mapoly0019s0137
- Mapoly0023s0071
- Mapoly0024s0083
- Mapoly0031s0037
- Mapoly0036s0047
- Mapoly0042s0041
- Mapoly0055s0091
- Mapoly0062s0097
- Mapoly0064s0109
- Mapoly0076s0053
- Mapoly0079s0013
- Mapoly0101s0013
- Mapoly0115s0011
- Mapoly0127s0017
- Mapoly0140s0004
- Mapoly0163s0015
- Mapoly0187s0013
- Mapoly0199s0021

Vesicle trafficking > post-Golgi trafficking > target membrane fusion > regulation (5):
Mapoly0004s0238, Mapoly0033s0169, Mapoly0063s0003, Mapoly0104s0033, Mapoly0133s0009
